Organism: Physcomitrium patens
Source: MapMan bin assignment (PLAZA 5.0)

Genes assigned to this bin (2):
- LOC112275398 (DNA gyrase subunit B, chloroplastic/mitochondrial)
- LOC112295971 (DNA gyrase subunit B, chloroplastic/mitochondrial)

MapMan bin: Cell cycle organisation > organellar DNA replication > DNA gyrase complex > subunit B
Identifier: 13.5.3.2
Parent bin: Cell cycle organisation > organellar DNA replication > DNA gyrase complex
